L-arginine biosynthesis in Olsenella profusa F0195

Class: Amino-acid biosynthesis. Proteins placed by automatic annotation (unreviewed entries).

Sub-pathway: N(2)-acetyl-L-ornithine from L-glutamate
Step 1 of 4: amino-acid N-acetyltransferase (EC 2.3.1.1); glutamate N-acetyltransferase (EC 2.3.1.35). Genes: argJ (HMPREF1316_1095, U2VDI2)
  L-glutamate + acetyl-CoA = N-acetyl-L-glutamate + CoA + H(+) [RHEA:24292]
  N(2)-acetyl-L-ornithine + L-glutamate = N-acetyl-L-glutamate + L-ornithine [RHEA:15349]
Step 2 of 4: acetylglutamate kinase (EC 2.7.2.8). Genes: argB (HMPREF1316_1096, U2VDI8)
  N-acetyl-L-glutamate + ATP = N-acetyl-L-glutamyl 5-phosphate + ADP [RHEA:14629]
Step 3 of 4: N-acetyl-gamma-glutamyl-phosphate reductase (EC 1.2.1.38). Genes: argC (HMPREF1316_1094, U2VDP1)
  N-acetyl-L-glutamate 5-semialdehyde + phosphate + NADP(+) = N-acetyl-L-glutamyl 5-phosphate + NADPH + H(+) [RHEA:21588]

Sub-pathway: carbamoyl phosphate from bicarbonate
Step 1 of 1: carbamoyl-phosphate synthase (glutamine-hydrolyzing) (EC 6.3.5.5). Genes: carA (HMPREF1316_0109, U2UZ37)
  hydrogencarbonate + L-glutamine + 2 ATP + H2O = carbamoyl phosphate + L-glutamate + 2 ADP + phosphate + 2 H(+) [RHEA:18633]
  L-glutamine + H2O = L-glutamate + NH4(+) [RHEA:15889]
Step 1 of 1: carbamoyl-phosphate synthase (glutamine-hydrolyzing) (EC 6.3.5.5); carbamoyl-phosphate synthase (ammonia) (EC 6.3.4.16). Genes: carB (HMPREF1316_0110, U2V6C4)
  hydrogencarbonate + L-glutamine + 2 ATP + H2O = carbamoyl phosphate + L-glutamate + 2 ADP + phosphate + 2 H(+) [RHEA:18633]
  hydrogencarbonate + NH4(+) + 2 ATP = carbamoyl phosphate + 2 ADP + phosphate + 2 H(+) [RHEA:18029]

Sub-pathway: L-arginine from L-ornithine and carbamoyl phosphate
Step 2 of 3: argininosuccinate synthase (EC 6.3.4.5). Genes: argG (HMPREF1316_0782, U2SZ26)
  L-citrulline + L-aspartate + ATP = 2-(N(omega)-L-arginino)succinate + AMP + diphosphate + H(+) [RHEA:10932]
Step 3 of 3: argininosuccinate lyase (EC 4.3.2.1). Genes: argH (HMPREF1316_0781, U2UZY9)
  2-(N(omega)-L-arginino)succinate = fumarate + L-arginine [RHEA:24020]

Not placed at a step:
Other members. Genes: argR (HMPREF1316_1468, U2TAF7)
